EMBL GEMs Rhodococcus jostii RHA1: Purine and Pyrimidine Biosynthesis
Organism: Rhodococcus jostii RHA1
22 reactions and 29 genes.
The model file names no subsystems; reactions are grouped by the subsystem or pathway that their identifiers have in BiGG, VMH, KEGG or MetaCyc, so a group may be only a fragment of its pathway.

- L-Aspartate + GTP + IMP → N6-(1,2-Dicarboxyethyl)-AMP + GDP + 2 H+ + Phosphate in the cytosol. Adenylosuccinate synthase (EC 6.3.4.4), encoded by WP_005260012.1 or WP_007299716.1.
- N6-(1,2-Dicarboxyethyl)-AMP ⇌ AMP + Fumarate in the cytosol. Adenylsuccinate lyase (EC 4.3.2.2), encoded by WP_009477854.1.
- (S)-2-[5-Amino-1-(5-phospho-D-ribosyl)imidazole-4-carboxamido]succinate ⇌ 5-Amino-1-(5-Phospho-D-ribosyl)imidazole-4-carboxamide + Fumarate in the cytosol. Adenylosuccinate lyase (EC 4.3.2.2), encoded by WP_009477854.1.
- 10-Formyltetrahydrofolate + 5-Amino-1-(5-Phospho-D-ribosyl)imidazole-4-carboxamide ⇌ 5-Formamido-1-(5-phospho-D-ribosyl)imidazole-4-carboxamide + 5,6,7,8-Tetrahydrofolate in the cytosol. Phosphoribosylaminoimidazolecarboxamide formyltransferase (EC 2.1.2.3), encoded by WP_011597739.1.
- H2O + IMP ⇌ 5-Formamido-1-(5-phospho-D-ribosyl)imidazole-4-carboxamide in the cytosol. IMP cyclohydrolase (EC 3.5.4.10), encoded by WP_011597739.1.
- 10-Formyltetrahydrofolate + N1-(5-Phospho-D-ribosyl)glycinamide ⇌ N2-Formyl-N1-(5-phospho-D-ribosyl)glycinamide + H+ + 5,6,7,8-Tetrahydrofolate in the cytosol. Phosphoribosylglycinamide formyltransferase (EC 2.1.2.2), encoded by WP_009478840.1.
- ATP + N2-Formyl-N1-(5-phospho-D-ribosyl)glycinamide + L-Glutamine + H2O → ADP + 2-(Formamido)-N1-(5-phospho-D-ribosyl)acetamidine + L-Glutamate + H+ + Phosphate in the cytosol. Phosphoribosylformylglycinamidine synthase (EC 6.3.5.3), encoded by WP_009477892.1 and WP_009477899.1.
- ATP + 2-(Formamido)-N1-(5-phospho-D-ribosyl)acetamidine → ADP + 5-amino-1-(5-phospho-D-ribosyl)imidazole + 2 H+ + Phosphate in the cytosol. Phosphoribosylaminoimidazole synthase (EC 6.3.3.1), encoded by WP_005244377.1.
- L-Aspartate + Carbamoyl phosphate → N-Carbamoyl-L-aspartate + H+ + Phosphate in the cytosol. Aspartate carbamoyltransferase (EC 2.1.3.2), encoded by WP_009480420.1.
- (S)-Dihydroorotate + H2O ⇌ N-Carbamoyl-L-aspartate + H+ in the cytosol. Dihydroorotase (EC 3.5.2.3), encoded by WP_011598860.1 or WP_011599524.1.
- ATP + L-Glutamine + H2O + UTP → ADP + CTP + L-Glutamate + 2 H+ + Phosphate in the cytosol. CTP synthase (glutamine) (EC 6.3.4.2), encoded by WP_011594131.1.
- (S)-Dihydroorotate + Ubiquinone-8 → Orotate + Ubiquinol-8 in the cytosol. Dihydoorotic acid dehydrogenase (quinone8), encoded by WP_009473564.1.
- Orotidine 5'-phosphate + Diphosphate ⇌ Orotate + 5-Phospho-alpha-D-ribose 1-diphosphate in the cytosol. Orotate phosphoribosyltransferase (EC 2.4.2.10), encoded by WP_011597696.1.
- L-Glutamine + H2O + 5-Phospho-alpha-D-ribose 1-diphosphate → L-Glutamate + Diphosphate + 5-Phospho-beta-D-ribosylamine in the cytosol. Glutamine phosphoribosyldiphosphate amidotransferase (EC 2.4.2.14), encoded by WP_009473677.1 or WP_009477905.1 or WP_011595514.1.
- ATP + Glycine + 5-Phospho-beta-D-ribosylamine ⇌ ADP + N1-(5-Phospho-D-ribosyl)glycinamide + H+ + Phosphate in the cytosol. Phosphoribosylglycinamide synthase (EC 6.3.4.13), encoded by WP_011597102.1.
- ATP + Formate + N1-(5-Phospho-D-ribosyl)glycinamide → ADP + N2-Formyl-N1-(5-phospho-D-ribosyl)glycinamide + H+ + Phosphate in the cytosol. GAR transformylase-T (EC 2.1.2.-), encoded by WP_011595036.1.
- (S)-Dihydroorotate + Menaquinone 8 → Menaquinol 8 + Orotate in the cytosol. Dihydroorotic acid (menaquinone-8), encoded by WP_009473564.1.
- H2O + IMP + NAD+ → H+ + NADH + Xanthosine 5'-phosphate in the cytosol. IMP dehydrogenase (EC 1.1.1.205), encoded by WP_005246355.1 or WP_009477697.1 or WP_081437552.1 or (WP_005570999.1 and WP_009479410.1 and WP_009480507.1).
- ATP + Ammonium + Xanthosine 5'-phosphate → AMP + GMP + 2 H+ + Diphosphate in the cytosol. GMP synthase (EC 6.3.5.2), encoded by WP_011597549.1.
- ATP + L-Glutamine + H2O + Xanthosine 5'-phosphate → AMP + L-Glutamate + GMP + 2 H+ + Diphosphate in the cytosol. GMP synthase (EC 6.3.5.2), encoded by WP_009479412.1 or WP_011597549.1.
- H+ + Orotidine 5'-phosphate → CO2 + UMP in the cytosol. Orotidine-5'-phosphate decarboxylase (EC 4.1.1.23), encoded by WP_050787544.1.
- 5-amino-1-(5-phospho-D-ribosyl)imidazole-4-carboxylate + L-Aspartate + ATP → (S)-2-[5-Amino-1-(5-phospho-D-ribosyl)imidazole-4-carboxamido]succinate + ADP + H+ + Phosphate in the cytosol. Phosphoribosylaminoimidazolesuccinocarboxamide synthase (EC 6.3.2.6), encoded by WP_009477882.1.